Lipoprotein biosynthesis (N-acyl transfer) in Polynucleobacter tropicus

Class: Protein modification. Proteins placed by automatic annotation (unreviewed entries).

Member: apolipoprotein N-acyltransferase (EC 2.3.1.269). Genes: lnt (DCO17_09260, A0A6M9Q0V4)
  N-terminal S-1,2-diacyl-sn-glyceryl-L-cysteinyl-[lipoprotein] + a glycerophospholipid = N-acyl-S-1,2-diacyl-sn-glyceryl-L-cysteinyl-[lipoprotein] + a 2-acyl-sn-glycero-3-phospholipid + H(+) [RHEA:48228]
